Organism: Beta vulgaris subsp. vulgaris
Source: MapMan bin assignment (MapMan store resource 534)

Genes assigned to this bin (1):
- bv7_171040_znju

MapMan bin: RNA processing > organelle machinery > RNA modification > C-to-U RNA editing > PPR-type RNA editing factor activities > RNA editing factor (CLB19)
Identifier: 16.6.2.2.4.41
Parent bin: RNA processing > organelle machinery > RNA modification > C-to-U RNA editing > PPR-type RNA editing factor activities
